One subsystem of AGORA2 Serratia fonticola RB 25, a genome-scale metabolic model of Serratia fonticola RB 25, version 2.01: 15 reactions and 24 genes.

reaction | equation | compartment | EC | gene rule | PMID
3-deoxy-D-arabino-heptulosonate 7-phosphate synthetase | D-Erythrose 4-phosphate + H2O + Phosphoenolpyruvate => 2-Dehydro-3-deoxy-D-arabino-heptonate 7-phosphate + phosphate | cytosol | 4.1.2.15 | (g.214943.CDS.4764 or g.214943.CDS.3438 or g.214943.CDS.3351) and unknown genes | -
3-dehydroquinate synthase | 2-Dehydro-3-deoxy-D-arabino-heptonate 7-phosphate => 3-Dehydroquinate + phosphate | cytosol | 4.2.3.4 | g.214943.CDS.2716 | -
3-dehydroquinate dehydratase, irreversible | 3-Dehydroquinate => 3-Dehydroshikimate + H2O | cytosol | 4.2.1.10 | g.214943.CDS.1924 | -
shikimate dehydrogenase | 3-Dehydroshikimate + H+ + NADPH <=> NADP+ + Shikimate | cytosol | 1.1.1.25 | g.214943.CDS.1471 or g.214943.CDS.847 | -
shikimate kinase | ATP + Shikimate => ADP + H+ + Shikimate 5-phosphate | cytosol | 2.7.1.71 | g.214943.CDS.2312 or g.214943.CDS.3757 | -
3-phosphoshikimate 1-carboxyvinyltransferase | Phosphoenolpyruvate + Shikimate 5-phosphate <=> 5-O-(1-Carboxyvinyl)-3-phosphoshikimate + phosphate | cytosol | 2.5.1.19 | g.214943.CDS.4056 | -
chorismate synthase | 5-O-(1-Carboxyvinyl)-3-phosphoshikimate => chorismate + phosphate | cytosol | 4.2.3.5 | g.214943.CDS.90 | -
chorismate mutase | chorismate => Prephenate | cytosol | 5.4.99.5 | g.214943.CDS.4301 | -
L-arogenate:2-oxoglutarate aminotransferase | L-Arogenate + Oxaloacetate <=> L-aspartate + Prephenate | cytosol | 2.6.1.57 | g.214943.CDS.1020 or g.214943.CDS.2746 or g.214943.CDS.4607 | -
prephenate dehydratase | H+ + Prephenate => CO2 + H2O + keto-phenylpyruvate | cytosol | 4.2.1.51 | g.214943.CDS.3581 or g.214943.CDS.1794 | -
Phenylalanine Transaminase | 2-Oxoglutarate + L-phenylalanine <=> L-glutamate + keto-phenylpyruvate | cytosol | 2.6.1.1, 2.6.1.42, 2.6.1.5, 2.6.1.57, 2.6.1.58, 2.6.1.9 | g.214943.CDS.1020 or (g.214943.CDS.4527 and unknown gene) or g.214943.CDS.2746 or g.214943.CDS.4831 | -
Phenylpyruvate:Oxygen Oxidoreductase (Hydroxylating, Decarboxylating) | O2 + keto-phenylpyruvate => 2-Hydroxyphenylacetate + CO2 | cytosol | 1.13.11.27 | g.214943.CDS.933 or g.214943.CDS.933 | -
L-Phenylalanine Carboxy-Lyase | H+ + L-phenylalanine => CO2 + 2-phenylethanamine | cytosol | 4.1.1.28, 4.1.1.53 | g.214943.CDS.4454 or g.214943.CDS.2333 | -
Phenylpropanoate Dioxygenase | H+ + NADH + O2 + Phenylpropanoate => cis-3-(3-carboxyethyl)-3,5-cyclohexadiene-1,2-diol + NAD+ | cytosol | 1.14.12.19 | unknown gene and g.214943.CDS.1841 | -
Phenylacetaldehyde:NAD+ Oxidoreductase Phenylalanine Metabolism Styrene Degradation | H2O + NAD+ + phenylacetaldehyde => 2 H+ + NADH + phenylacetate | cytosol | 1.2.1.5 | g.214943.CDS.1830 | -

Genes: g.214943.CDS.4301, g.214943.CDS.90, g.214943.CDS.4764, g.214943.CDS.3438, g.214943.CDS.3351, g.214943.CDS.2716, g.214943.CDS.1924, g.214943.CDS.1020, g.214943.CDS.2746, g.214943.CDS.4607, g.214943.CDS.4527, g.214943.CDS.4831, g.214943.CDS.4454, g.214943.CDS.2333, g.214943.CDS.3581, g.214943.CDS.1794, g.214943.CDS.933, g.214943.CDS.1841, g.214943.CDS.4056, g.214943.CDS.1471, g.214943.CDS.847, g.214943.CDS.2312, g.214943.CDS.3757, g.214943.CDS.1830

Subsystem: Phenylalanine metabolism